A KEGG organism pathway
Organism: Chitinophaga sancti (Prokaryotes > Bacteria > Bacteroidota > Chitinophaga)
Genes are placed on KEGG's reference pathway by orthology. The organism may not use every step.

Reaction sequence 1
Step 1: Chorismate => Anthranilate. Chorismate + Ammonia <=> Anthranilate + Pyruvate + H2O (R00985, EC 4.1.3.27). Catalysed by anthranilate synthase component I: SIO70_10520; anthranilate synthase component II: SIO70_10525. Alternatively: Chorismate + L-Glutamine <=> Anthranilate + Pyruvate + L-Glutamate (R00986, EC 4.1.3.27). Catalysed by anthranilate synthase component I: SIO70_10520; anthranilate synthase component II: SIO70_10525.
Step 2: Anthranilate <=> N-(5-Phospho-D-ribosyl)anthranilate. N-(5-Phospho-D-ribosyl)anthranilate + Diphosphate <=> Anthranilate + 5-Phospho-alpha-D-ribose 1-diphosphate (R01073, EC 2.4.2.18). Catalysed by anthranilate phosphoribosyltransferase: trpD (SIO70_10530).
Step 3: N-(5-Phospho-D-ribosyl)anthranilate <=> 1-(2-Carboxyphenylamino)-1-deoxy-D-ribulose 5-phosphate (R03509, EC 5.3.1.24). Catalysed by phosphoribosylanthranilate isomerase: SIO70_10540.
Step 4: 1-(2-Carboxyphenylamino)-1-deoxy-D-ribulose 5-phosphate <=> Indoleglycerol phosphate. 1-(2-Carboxyphenylamino)-1-deoxy-D-ribulose 5-phosphate <=> Indoleglycerol phosphate + CO2 + H2O (R03508, EC 4.1.1.48). Catalysed by indole-3-glycerol phosphate synthase: trpC (SIO70_10535).
Step 5: Indoleglycerol phosphate <=> L-Tryptophan. L-Serine + Indoleglycerol phosphate <=> L-Tryptophan + D-Glyceraldehyde 3-phosphate + H2O (R02722, EC 4.2.1.20). Catalysed by tryptophan synthase alpha chain: trpA (SIO70_10550); tryptophan synthase beta chain: trpB (SIO70_10545).

Reaction sequence 2 (genes listed for only part of it)
Step 1: Phosphoenolpyruvate + D-Erythrose 4-phosphate => 2-Dehydro-3-deoxy-D-arabino-heptonate 7-phosphate. Reaction R01826. No gene is listed for this step.
Step 2: 2-Dehydro-3-deoxy-D-arabino-heptonate 7-phosphate => 3-Dehydroquinate. 2-Dehydro-3-deoxy-D-arabino-heptonate 7-phosphate <=> 3-Dehydroquinate + Orthophosphate (R03083, EC 4.2.3.4). Catalysed by 3-dehydroquinate synthase: aroB (SIO70_11085), SIO70_33060.
Step 3: 3-Dehydroquinate <=> 3-Dehydroshikimate. 3-Dehydroquinate <=> 3-Dehydroshikimate + H2O (R03084, EC 4.2.1.10). Catalysed by 3-dehydroquinate dehydratase II: aroQ (SIO70_12675).
Step 4: 3-Dehydroshikimate <=> Shikimate. Reaction R02413. No gene is listed for this step.
Step 5: Shikimate => Shikimate 3-phosphate. ATP + Shikimate <=> ADP + Shikimate 3-phosphate (R02412, EC 2.7.1.71). Catalysed by shikimate kinase: SIO70_27660.
Step 6: Shikimate 3-phosphate <=> 5-O-(1-Carboxyvinyl)-3-phosphoshikimate. Phosphoenolpyruvate + Shikimate 3-phosphate <=> Orthophosphate + 5-O-(1-Carboxyvinyl)-3-phosphoshikimate (R03460, EC 2.5.1.19). Catalysed by 3-phosphoshikimate 1-carboxyvinyltransferase: aroA (SIO70_11090).
Step 7: 5-O-(1-Carboxyvinyl)-3-phosphoshikimate => Chorismate. 5-O-(1-Carboxyvinyl)-3-phosphoshikimate <=> Chorismate + Orthophosphate (R01714, EC 4.2.3.5). Catalysed by chorismate synthase: SIO70_11095.

Reaction sequence 3
Step 1: Chorismate <=> Prephenate (R01715, EC 5.4.99.5). Catalysed by chorismate mutase: SIO70_11080.
Step 2: Prephenate => Phenylpyruvate. Prephenate <=> Phenylpyruvate + H2O + CO2 (R01373, EC 4.2.1.51). Catalysed by prephenate dehydratase: SIO70_11065.
Step 3: Phenylpyruvate <=> L-Phenylalanine. L-Phenylalanine + 2-Oxoglutarate <=> Phenylpyruvate + L-Glutamate (R00694, EC 2.6.1.1, 2.6.1.9). Catalysed by aspartate aminotransferase: SIO70_04485, SIO70_09400, SIO70_27590; histidinol-phosphate aminotransferase: SIO70_01130, hisC (SIO70_10510).

Reaction sequence 4
Step 1: Chorismate <=> Prephenate. Reaction R01715 (SIO70_11080), as in step 1 of reaction sequence 3.
Step 2: Prephenate <=> 3-(4-Hydroxyphenyl)pyruvate. Prephenate + NAD+ <=> 3-(4-Hydroxyphenyl)pyruvate + CO2 + NADH + H+ (R01728, EC 1.3.1.12). Catalysed by prephenate dehydrogenase: SIO70_11075.
Step 3: 3-(4-Hydroxyphenyl)pyruvate <=> L-Tyrosine. L-Tyrosine + 2-Oxoglutarate <=> 3-(4-Hydroxyphenyl)pyruvate + L-Glutamate (R00734, EC 2.6.1.1, 2.6.1.9). Catalysed by aspartate aminotransferase: SIO70_04485, SIO70_09400, SIO70_27590; histidinol-phosphate aminotransferase: SIO70_01130, hisC.

Further reactions
* L-Arogenate => L-Phenylalanine. L-Arogenate <=> L-Phenylalanine + H2O + CO2 (R00691, EC 4.2.1.51). Catalysed by prephenate dehydratase: SIO70_11065.
* Indoleglycerol phosphate <=> Indole. Indoleglycerol phosphate <=> Indole + D-Glyceraldehyde 3-phosphate (R02340, EC 4.2.1.20). Catalysed by tryptophan synthase alpha chain: trpA; tryptophan synthase beta chain: trpB.
* Indole => L-Tryptophan. L-Serine + Indole <=> L-Tryptophan + H2O (R00674, EC 4.2.1.20). Catalysed by tryptophan synthase alpha chain: trpA; tryptophan synthase beta chain: trpB.

Name of this pathway: Phenylalanine, tyrosine and tryptophan biosynthesis - Chitinophaga sancti
KEGG pathway csac00400
Class: Metabolism > Amino acid metabolism

Modules complete in this genome
* Tryptophan biosynthesis, chorismate => tryptophan (M00023)
